1,6-anhydro-N-acetylmuramate degradation in Longimonas halophila

Class: Amino-sugar metabolism. Proteins placed by automatic annotation (unreviewed entries).

Member: anhydro-N-acetylmuramic acid kinase (EC 2.7.1.170). Genes: anmK (CRI93_10645, A0A2H3P5Z9)
  1,6-anhydro-N-acetyl-beta-muramate + ATP + H2O = N-acetyl-D-muramate 6-phosphate + ADP + H(+) [RHEA:24952]
